Clusters of the STRING functional association network
Organism: Tilletiopsis washingtonensis

RNA polymerase III complex: FA09DRAFT_363377, FA09DRAFT_340890, FA09DRAFT_331231, FA09DRAFT_330183, FA09DRAFT_330435, FA09DRAFT_360148, FA09DRAFT_334387
Aldo/keto reductase family, and Aflatoxin biosynthesis: FA09DRAFT_323938, FA09DRAFT_332062, FA09DRAFT_332138, FA09DRAFT_310525, FA09DRAFT_309850, FA09DRAFT_321598, FA09DRAFT_312332, FA09DRAFT_321456, FA09DRAFT_334811, FA09DRAFT_330685, FA09DRAFT_319549, FA09DRAFT_329619, FA09DRAFT_317394, FA09DRAFT_328679, FA09DRAFT_359329, FA09DRAFT_315752, FA09DRAFT_327752, FA09DRAFT_296124, FA09DRAFT_336376, FA09DRAFT_358424, FA09DRAFT_335971, FA09DRAFT_335967, FA09DRAFT_333042
Aldo/keto reductase family, and Prolyl 4-hydroxylase: FA09DRAFT_323938, FA09DRAFT_332062, FA09DRAFT_332138, FA09DRAFT_310525, FA09DRAFT_309850, FA09DRAFT_321598, FA09DRAFT_321456, FA09DRAFT_330685, FA09DRAFT_319549, FA09DRAFT_329619, FA09DRAFT_317394, FA09DRAFT_328679, FA09DRAFT_315752, FA09DRAFT_327752, FA09DRAFT_296124, FA09DRAFT_336376, FA09DRAFT_335971, FA09DRAFT_335967
Aldo-keto reductase, and Alditol catabolic process: FA09DRAFT_332062, FA09DRAFT_332138, FA09DRAFT_321456, FA09DRAFT_330685, FA09DRAFT_319549, FA09DRAFT_328679, FA09DRAFT_315752, FA09DRAFT_296124, FA09DRAFT_335971, FA09DRAFT_335967
alditol:NADP+ 1-oxidoreductase activity, and Potassium channel complex: FA09DRAFT_330685, FA09DRAFT_319549, FA09DRAFT_328679, FA09DRAFT_296124, FA09DRAFT_335967
Aldo-keto reductase: FA09DRAFT_332062, FA09DRAFT_332138, FA09DRAFT_321456, FA09DRAFT_315752, FA09DRAFT_335971
Aldo/keto reductase family, and Prolyl 4-hydroxylase: FA09DRAFT_323938, FA09DRAFT_309850, FA09DRAFT_329619, FA09DRAFT_317394, FA09DRAFT_327752, FA09DRAFT_336376
Glycerophospholipid metabolism, and Triglyceride metabolic process: FA09DRAFT_332945, FA09DRAFT_332851, FA09DRAFT_313144, FA09DRAFT_341518, FA09DRAFT_332468, FA09DRAFT_312833, FA09DRAFT_323161, FA09DRAFT_331827, FA09DRAFT_331987, FA09DRAFT_322099, FA09DRAFT_129849, FA09DRAFT_321277, FA09DRAFT_331800, FA09DRAFT_332102, FA09DRAFT_331423, FA09DRAFT_362429, FA09DRAFT_285754, FA09DRAFT_286383, FA09DRAFT_331638, FA09DRAFT_331127, FA09DRAFT_331268, FA09DRAFT_331513, FA09DRAFT_282950, FA09DRAFT_331635, FA09DRAFT_331003, FA09DRAFT_321257, FA09DRAFT_329969, FA09DRAFT_309620, FA09DRAFT_285173, FA09DRAFT_299721, FA09DRAFT_39919, FA09DRAFT_343144, FA09DRAFT_360679, FA09DRAFT_360755, FA09DRAFT_330065, FA09DRAFT_329633, FA09DRAFT_329378, FA09DRAFT_333917, FA09DRAFT_360699, FA09DRAFT_329806, FA09DRAFT_345441, FA09DRAFT_287579, FA09DRAFT_328417, FA09DRAFT_328334, FA09DRAFT_305797, FA09DRAFT_315438, FA09DRAFT_306854, PSD2, FA09DRAFT_285306, FA09DRAFT_336124, FA09DRAFT_333398, FA09DRAFT_293461, FA09DRAFT_357788, FA09DRAFT_336602, FA09DRAFT_327309, FA09DRAFT_314761, FA09DRAFT_303543, FA09DRAFT_303184, FA09DRAFT_336015
Glycerophospholipid metabolism, and Triglyceride metabolic process: FA09DRAFT_332945, FA09DRAFT_313144, FA09DRAFT_341518, FA09DRAFT_332468, FA09DRAFT_312833, FA09DRAFT_323161, FA09DRAFT_331827, FA09DRAFT_331987, FA09DRAFT_322099, FA09DRAFT_129849, FA09DRAFT_321277, FA09DRAFT_332102, FA09DRAFT_331423, FA09DRAFT_362429, FA09DRAFT_285754, FA09DRAFT_286383, FA09DRAFT_331638, FA09DRAFT_331127, FA09DRAFT_331268, FA09DRAFT_331513, FA09DRAFT_282950, FA09DRAFT_331635, FA09DRAFT_331003, FA09DRAFT_321257, FA09DRAFT_329969, FA09DRAFT_309620, FA09DRAFT_285173, FA09DRAFT_299721, FA09DRAFT_360679, FA09DRAFT_360755, FA09DRAFT_330065, FA09DRAFT_329633, FA09DRAFT_329378, FA09DRAFT_333917, FA09DRAFT_360699, FA09DRAFT_329806, FA09DRAFT_345441, FA09DRAFT_287579, FA09DRAFT_328417, FA09DRAFT_328334, FA09DRAFT_305797, FA09DRAFT_315438, FA09DRAFT_306854, PSD2, FA09DRAFT_285306, FA09DRAFT_336124, FA09DRAFT_333398, FA09DRAFT_293461, FA09DRAFT_357788, FA09DRAFT_327309, FA09DRAFT_314761, FA09DRAFT_303543, FA09DRAFT_303184, FA09DRAFT_336015
Glycerophospholipid metabolism, and HDL remodeling: FA09DRAFT_332945, FA09DRAFT_313144, FA09DRAFT_341518, FA09DRAFT_332468, FA09DRAFT_312833, FA09DRAFT_323161, FA09DRAFT_331827, FA09DRAFT_331987, FA09DRAFT_322099, FA09DRAFT_129849, FA09DRAFT_321277, FA09DRAFT_332102, FA09DRAFT_331423, FA09DRAFT_362429, FA09DRAFT_285754, FA09DRAFT_286383, FA09DRAFT_331638, FA09DRAFT_331127, FA09DRAFT_331268, FA09DRAFT_331513, FA09DRAFT_282950, FA09DRAFT_331635, FA09DRAFT_331003, FA09DRAFT_321257, FA09DRAFT_329969, FA09DRAFT_309620, FA09DRAFT_299721, FA09DRAFT_360679, FA09DRAFT_329633, FA09DRAFT_329378, FA09DRAFT_333917, FA09DRAFT_329806, FA09DRAFT_345441, FA09DRAFT_287579, FA09DRAFT_305797, FA09DRAFT_315438, FA09DRAFT_306854, PSD2, FA09DRAFT_285306, FA09DRAFT_336124, FA09DRAFT_333398, FA09DRAFT_293461, FA09DRAFT_357788, FA09DRAFT_327309, FA09DRAFT_303543, FA09DRAFT_303184, FA09DRAFT_336015
Glycerophospholipid metabolism: FA09DRAFT_332945, FA09DRAFT_332468, FA09DRAFT_312833, FA09DRAFT_322099, FA09DRAFT_129849, FA09DRAFT_321277, FA09DRAFT_332102, FA09DRAFT_331423, FA09DRAFT_362429, FA09DRAFT_285754, FA09DRAFT_286383, FA09DRAFT_331638, FA09DRAFT_331127, FA09DRAFT_331513, FA09DRAFT_331635, FA09DRAFT_329969, FA09DRAFT_309620, FA09DRAFT_299721, FA09DRAFT_360679, FA09DRAFT_329633, FA09DRAFT_333917, FA09DRAFT_329806, FA09DRAFT_345441, FA09DRAFT_305797, FA09DRAFT_306854, PSD2, FA09DRAFT_336124, FA09DRAFT_333398, FA09DRAFT_293461, FA09DRAFT_357788, FA09DRAFT_327309, FA09DRAFT_303543, FA09DRAFT_303184, FA09DRAFT_336015
Glycerophospholipid metabolism: FA09DRAFT_332945, FA09DRAFT_332468, FA09DRAFT_312833, FA09DRAFT_321277, FA09DRAFT_332102, FA09DRAFT_331423, FA09DRAFT_362429, FA09DRAFT_286383, FA09DRAFT_331638, FA09DRAFT_331127, FA09DRAFT_331513, FA09DRAFT_331635, FA09DRAFT_329969, FA09DRAFT_309620, FA09DRAFT_299721, FA09DRAFT_329806, FA09DRAFT_345441, FA09DRAFT_305797, FA09DRAFT_306854, PSD2, FA09DRAFT_336124, FA09DRAFT_333398, FA09DRAFT_293461, FA09DRAFT_357788, FA09DRAFT_327309, FA09DRAFT_303543, FA09DRAFT_303184, FA09DRAFT_336015
Alditol phosphate metabolic process, and Phosphate acyltransferases: FA09DRAFT_332945, FA09DRAFT_332468, FA09DRAFT_321277, FA09DRAFT_332102, FA09DRAFT_362429, FA09DRAFT_331127, FA09DRAFT_309620, FA09DRAFT_329806, FA09DRAFT_306854, FA09DRAFT_336124, FA09DRAFT_333398, FA09DRAFT_293461, FA09DRAFT_303543, FA09DRAFT_336015
Phospholipid/glycerol acyltransferase, and Phosphatidate phosphatase activity: FA09DRAFT_332945, FA09DRAFT_362429, FA09DRAFT_331127, FA09DRAFT_309620, FA09DRAFT_306854, FA09DRAFT_333398, FA09DRAFT_293461
Phosphatidylcholine biosynthetic process, and CDP-alcohol phosphatidyltransferase activity: FA09DRAFT_312833, FA09DRAFT_286383, FA09DRAFT_331638, FA09DRAFT_331635, FA09DRAFT_329969, FA09DRAFT_299721, FA09DRAFT_345441, FA09DRAFT_305797, PSD2, FA09DRAFT_357788, FA09DRAFT_327309, FA09DRAFT_303184
Phosphatidylcholine biosynthetic process: FA09DRAFT_312833, FA09DRAFT_286383, FA09DRAFT_345441, PSD2, FA09DRAFT_303184
Phosphatidylglycerol metabolic process, and Cell-substrate adhesion: FA09DRAFT_322099, FA09DRAFT_129849, FA09DRAFT_285754, FA09DRAFT_360679, FA09DRAFT_329633, FA09DRAFT_333917
Mixed, incl. HDL remodeling, and Acyl chain remodeling of DAG and TAG: FA09DRAFT_313144, FA09DRAFT_341518, FA09DRAFT_323161, FA09DRAFT_331827, FA09DRAFT_331268, FA09DRAFT_282950, FA09DRAFT_331003, FA09DRAFT_321257, FA09DRAFT_329378, FA09DRAFT_287579, FA09DRAFT_315438, FA09DRAFT_285306
Mixed, incl. HDL remodeling, and Triglyceride biosynthetic process: FA09DRAFT_313144, FA09DRAFT_341518, FA09DRAFT_282950, FA09DRAFT_321257, FA09DRAFT_329378, FA09DRAFT_287579, FA09DRAFT_315438
RNA polymerase III complex: FA09DRAFT_323114, FA09DRAFT_319342, FA09DRAFT_337722, FA09DRAFT_329868, FA09DRAFT_292630
Phospholipase/Carboxylesterase, and Zinc finger, HIT-type: FA09DRAFT_285173, FA09DRAFT_360755, FA09DRAFT_360699, FA09DRAFT_328334, FA09DRAFT_314761
1-alkyl-2-acetylglycerophosphocholine esterase activity, and Lysophospholipase, catalytic domain: FA09DRAFT_332851, FA09DRAFT_331800, FA09DRAFT_39919, FA09DRAFT_343144, FA09DRAFT_336602
Sphingolipid metabolism, and Biotin metabolic process: FA09DRAFT_332629, FA09DRAFT_331908, FA09DRAFT_362112, FA09DRAFT_299446, FA09DRAFT_309135, FA09DRAFT_319026, FA09DRAFT_346214, FA09DRAFT_297955, FA09DRAFT_330099, FA09DRAFT_330163, FA09DRAFT_329728, FA09DRAFT_296932, FA09DRAFT_359637, FA09DRAFT_325061, FA09DRAFT_296490, FA09DRAFT_293660, FA09DRAFT_328656, FA09DRAFT_328023, FA09DRAFT_327494, FA09DRAFT_303426, FA09DRAFT_358580
Sphingolipid metabolism: FA09DRAFT_332629, FA09DRAFT_331908, FA09DRAFT_299446, FA09DRAFT_309135, FA09DRAFT_319026, FA09DRAFT_346214, FA09DRAFT_359637, FA09DRAFT_293660, FA09DRAFT_328656, FA09DRAFT_328023, FA09DRAFT_327494, FA09DRAFT_303426
Mixed, incl. Sphingolipid catabolic process, and TRAM1-like protein: FA09DRAFT_332629, FA09DRAFT_331908, FA09DRAFT_299446, FA09DRAFT_309135, FA09DRAFT_346214, FA09DRAFT_293660, FA09DRAFT_327494
Calcium-mediated signaling, and TRAM1-like protein: FA09DRAFT_319026, FA09DRAFT_359637, FA09DRAFT_328656, FA09DRAFT_328023, FA09DRAFT_303426
Serine C-palmitoyltransferase complex, and Biotin metabolic process: FA09DRAFT_362112, FA09DRAFT_330099, FA09DRAFT_330163, FA09DRAFT_296932, FA09DRAFT_325061, FA09DRAFT_296490
Dienelactone hydrolase, and Zinc finger, C3HC4 RING-type: FA09DRAFT_332852, FA09DRAFT_50820, FA09DRAFT_329995, FA09DRAFT_336642, FA09DRAFT_327872
Respirasome, and Complex I biogenesis: FA09DRAFT_332502, FA09DRAFT_312688, FA09DRAFT_335385, FA09DRAFT_332819, FA09DRAFT_332068, FA09DRAFT_146212, FA09DRAFT_340900, FA09DRAFT_332615, FA09DRAFT_331954, FA09DRAFT_288326, FA09DRAFT_331438, FA09DRAFT_331725, FA09DRAFT_362502, FA09DRAFT_330975, FA09DRAFT_331290, FA09DRAFT_331841, FA09DRAFT_331852, FA09DRAFT_334607, FA09DRAFT_320439, FA09DRAFT_288140, FA09DRAFT_362034, FA09DRAFT_340259, FA09DRAFT_298446, FA09DRAFT_309289, FA09DRAFT_338523, FA09DRAFT_339045, FA09DRAFT_318592, FA09DRAFT_338848, FA09DRAFT_329792, FA09DRAFT_308432, FA09DRAFT_329554, FA09DRAFT_360440, FA09DRAFT_338391, FA09DRAFT_337855, FA09DRAFT_329475, FA09DRAFT_329576, FA09DRAFT_359757, FA09DRAFT_328999, FA09DRAFT_328888, FA09DRAFT_317066, FA09DRAFT_345595, FA09DRAFT_328860, FA09DRAFT_305890, FA09DRAFT_342727, FA09DRAFT_328087, FA09DRAFT_293607, FA09DRAFT_327921, FA09DRAFT_336447, FA09DRAFT_294630, FA09DRAFT_293188, FA09DRAFT_305684, FA09DRAFT_336415, FA09DRAFT_336253, FA09DRAFT_285076, FA09DRAFT_327237, FA09DRAFT_11728, FA09DRAFT_327365, FA09DRAFT_327503
Respirasome, and Complex I biogenesis: FA09DRAFT_332502, FA09DRAFT_312688, FA09DRAFT_335385, FA09DRAFT_332819, FA09DRAFT_332068, FA09DRAFT_146212, FA09DRAFT_340900, FA09DRAFT_332615, FA09DRAFT_331954, FA09DRAFT_288326, FA09DRAFT_331438, FA09DRAFT_362502, FA09DRAFT_331290, FA09DRAFT_331841, FA09DRAFT_331852, FA09DRAFT_334607, FA09DRAFT_320439, FA09DRAFT_288140, FA09DRAFT_362034, FA09DRAFT_340259, FA09DRAFT_298446, FA09DRAFT_309289, FA09DRAFT_338523, FA09DRAFT_339045, FA09DRAFT_318592, FA09DRAFT_329792, FA09DRAFT_308432, FA09DRAFT_329554, FA09DRAFT_338391, FA09DRAFT_337855, FA09DRAFT_329475, FA09DRAFT_329576, FA09DRAFT_359757, FA09DRAFT_328999, FA09DRAFT_317066, FA09DRAFT_345595, FA09DRAFT_328860, FA09DRAFT_305890, FA09DRAFT_342727, FA09DRAFT_328087, FA09DRAFT_327921, FA09DRAFT_336447, FA09DRAFT_294630, FA09DRAFT_293188, FA09DRAFT_305684, FA09DRAFT_336415, FA09DRAFT_336253, FA09DRAFT_285076, FA09DRAFT_327237, FA09DRAFT_11728, FA09DRAFT_327503
Complex I biogenesis, and Ubiquinol-cytochrome-c reductase activity: FA09DRAFT_332502, FA09DRAFT_312688, FA09DRAFT_335385, FA09DRAFT_332819, FA09DRAFT_332068, FA09DRAFT_332615, FA09DRAFT_288326, FA09DRAFT_331438, FA09DRAFT_362502, FA09DRAFT_331852, FA09DRAFT_334607, FA09DRAFT_288140, FA09DRAFT_340259, FA09DRAFT_298446, FA09DRAFT_309289, FA09DRAFT_339045, FA09DRAFT_329792, FA09DRAFT_308432, FA09DRAFT_329554, FA09DRAFT_337855, FA09DRAFT_329576, FA09DRAFT_359757, FA09DRAFT_328999, FA09DRAFT_317066, FA09DRAFT_328860, FA09DRAFT_305890, FA09DRAFT_328087, FA09DRAFT_294630, FA09DRAFT_305684, FA09DRAFT_336415, FA09DRAFT_285076, FA09DRAFT_327237, FA09DRAFT_11728, FA09DRAFT_327503
Complex I biogenesis: FA09DRAFT_312688, FA09DRAFT_335385, FA09DRAFT_332819, FA09DRAFT_332068, FA09DRAFT_288326, FA09DRAFT_331438, FA09DRAFT_331852, FA09DRAFT_334607, FA09DRAFT_288140, FA09DRAFT_340259, FA09DRAFT_298446, FA09DRAFT_309289, FA09DRAFT_339045, FA09DRAFT_308432, FA09DRAFT_329554, FA09DRAFT_337855, FA09DRAFT_329576, FA09DRAFT_359757, FA09DRAFT_328999, FA09DRAFT_317066, FA09DRAFT_328860, FA09DRAFT_305890, FA09DRAFT_294630, FA09DRAFT_305684, FA09DRAFT_336415, FA09DRAFT_285076, FA09DRAFT_327237, FA09DRAFT_11728, FA09DRAFT_327503
Complex I biogenesis: FA09DRAFT_312688, FA09DRAFT_335385, FA09DRAFT_332819, FA09DRAFT_332068, FA09DRAFT_288326, FA09DRAFT_331438, FA09DRAFT_331852, FA09DRAFT_334607, FA09DRAFT_288140, FA09DRAFT_340259, FA09DRAFT_298446, FA09DRAFT_309289, FA09DRAFT_339045, FA09DRAFT_329554, FA09DRAFT_337855, FA09DRAFT_329576, FA09DRAFT_359757, FA09DRAFT_317066, FA09DRAFT_328860, FA09DRAFT_305890, FA09DRAFT_305684, FA09DRAFT_285076, FA09DRAFT_327237, FA09DRAFT_327503
NADH dehydrogenase complex: FA09DRAFT_331852, FA09DRAFT_288140, FA09DRAFT_298446, FA09DRAFT_329554, FA09DRAFT_337855, FA09DRAFT_329576, FA09DRAFT_359757, FA09DRAFT_317066, FA09DRAFT_285076, FA09DRAFT_327237, FA09DRAFT_327503
NADH dehydrogenase complex: FA09DRAFT_288140, FA09DRAFT_329554, FA09DRAFT_329576, FA09DRAFT_317066, FA09DRAFT_285076
RNA polymerase I complex: FA09DRAFT_332635, FA09DRAFT_322091, FA09DRAFT_331524, FA09DRAFT_360578, FA09DRAFT_331030, FA09DRAFT_214220
Quinone binding, and Pyridoxamine 5-phosphate oxidase: FA09DRAFT_312688, FA09DRAFT_332068, FA09DRAFT_309289, FA09DRAFT_339045, FA09DRAFT_328860
Cytochrome complex: FA09DRAFT_146212, FA09DRAFT_340900, FA09DRAFT_331954, FA09DRAFT_331290, FA09DRAFT_320439, FA09DRAFT_362034, FA09DRAFT_338523, FA09DRAFT_338391, FA09DRAFT_329475, FA09DRAFT_345595, FA09DRAFT_342727, FA09DRAFT_327921, FA09DRAFT_336447, FA09DRAFT_293188, FA09DRAFT_336253
Mitochondrial respiratory chain complex IV, and Respiratory chain complex III: FA09DRAFT_331954, FA09DRAFT_331290, FA09DRAFT_320439, FA09DRAFT_338391, FA09DRAFT_329475, FA09DRAFT_345595, FA09DRAFT_342727, FA09DRAFT_327921, FA09DRAFT_336447, FA09DRAFT_336253
Mitochondrial respiratory chain complex IV: FA09DRAFT_338391, FA09DRAFT_342727, FA09DRAFT_327921, FA09DRAFT_336447, FA09DRAFT_336253
